GDP-alpha-D-mannose biosynthesis in Thyridium curvatum

Class: Nucleotide-sugar biosynthesis. Proteins placed by automatic annotation (unreviewed entries).

Sub-pathway: alpha-D-mannose 1-phosphate from D-fructose 6-phosphate
Step 1 of 2: mannose-6-phosphate isomerase (EC 5.3.1.8). Genes: E0L32_002209 (A0A507AI18), E0L32_001295 (A0A507AZ67), E0L32_012068 (A0A507BDR3)
  D-mannose 6-phosphate = D-fructose 6-phosphate [RHEA:12356]
Step 2 of 2: phosphomannomutase (EC 5.4.2.8). Genes: E0L32_000561 (A0A507B344)
  alpha-D-mannose 1-phosphate = D-mannose 6-phosphate [RHEA:11140]

Sub-pathway: GDP-alpha-D-mannose from alpha-D-mannose 1-phosphate (GTP route)
Step 1 of 1: mannose-1-phosphate guanylyltransferase (EC 2.7.7.13). Genes: E0L32_001378 (A0A507AZA1)
  alpha-D-mannose 1-phosphate + GTP + H(+) = GDP-alpha-D-mannose + diphosphate [RHEA:15229]
